Organism: Alternaria alternata. Proteins placed by automatic annotation (unreviewed entries).

Member: 2-(3-amino-3-carboxypropyl)histidine synthase (EC 2.5.1.108). Genes: CC77DRAFT_1090814 (A0A177DZW1)
  L-histidyl-[translation elongation factor 2] + S-adenosyl-L-methionine = 2-[(3S)-amino-3-carboxypropyl]-L-histidyl-[translation elongation factor 2] + S-methyl-5'-thioadenosine + H(+) [RHEA:36783]
Member: diphthine methyl ester synthase (EC 2.1.1.314). Genes: CC77DRAFT_996074 (A0A177DAG5)
  2-[(3S)-amino-3-carboxypropyl]-L-histidyl-[translation elongation factor 2] + 4 S-adenosyl-L-methionine = diphthine methyl ester-[translation elongation factor 2] + 4 S-adenosyl-L-homocysteine + 3 H(+) [RHEA:42652]
Member. Genes: CC77DRAFT_926914 (A0A177E1G0)
  [3Fe-4S](1+)-[protein] + Fe(2+)-[Dph3] = [3Fe-4S](0)-[protein] + Fe(3+)-[Dph3] [RHEA:71235]
  2 [3Fe-4S](0)-[protein] + 2 Fe(2+)-[Dph3] + NADH = 2 [4Fe-4S](1+)-[protein] + 2 [Dph3] + NAD(+) + H(+) [RHEA:71239]
Other members. Genes: CC77DRAFT_1020494 (A0A177DNA2), CC77DRAFT_1008451 (A0A177DPY1)

Pathway: peptidyl-diphthamide biosynthesis (protein modification) in Alternaria alternata.
